AMP biosynthesis via de novo pathway in Streptomyces luteogriseus

Class: Purine metabolism. Proteins placed by automatic annotation (unreviewed entries).

Sub-pathway: AMP from IMP
Step 1 of 2: adenylosuccinate synthase (EC 6.3.4.4). Genes: purA (BJ965_003525, A0A7W7GIR1)
  IMP + L-aspartate + GTP = N(6)-(1,2-dicarboxyethyl)-AMP + GDP + phosphate + 2 H(+) [RHEA:15753]
Step 2 of 2: adenylosuccinate lyase (EC 4.3.2.2). Genes: BJ965_006605 (A0A7W7DTL7)
  N(6)-(1,2-dicarboxyethyl)-AMP = fumarate + AMP [RHEA:16853]
  (2S)-2-[5-amino-1-(5-phospho-beta-D-ribosyl)imidazole-4-carboxamido]succinate = 5-amino-1-(5-phospho-beta-D-ribosyl)imidazole-4-carboxamide + fumarate [RHEA:23920]
